# Inositol phosphate metabolism - Turicibacter bilis
KEGG pathway tbb00562
Organism: Turicibacter bilis (Prokaryotes > Bacteria > other Bacillota > Turicibacter)
Projected from a reference pathway through KEGG orthologs, so not all of it need apply to this organism.
Class: Metabolism > Carbohydrate metabolism

Reactions
Glycerone phosphate => D-Glyceraldehyde 3-phosphate. D-Glyceraldehyde 3-phosphate <=> Glycerone phosphate (R01015, EC 5.3.1.1). Catalysed by triosephosphate isomerase (TIM): J0J69_05940, J0J69_09845.
scyllo-Inositol <=> 2,4,6/3,5-Pentahydroxycyclohexanone. scyllo-Inositol + NADP+ <=> 2,4,6/3,5-Pentahydroxycyclohexanone + NADPH + H+ (R09954, EC 1.1.1.-). Catalysed by scyllo-inositol 2-dehydrogenase (NADP+): J0J69_03305.

Compounds on the reference map, across all species
Acetyl-CoA; D-Glucose 6-phosphate; Glycerone phosphate; D-Glyceraldehyde 3-phosphate; myo-Inositol; D-Glucuronate; 3-Oxopropanoate; D-Tagaturonate; 1,2-Diacyl-sn-glycerol; 2,4,6/3,5-Pentahydroxycyclohexanone; Inositol 1-phosphate; 1-Phosphatidyl-D-myo-inositol; Phytic acid; 1D-myo-Inositol 1,4-bisphosphate; 1D-myo-Inositol 1,3,4-trisphosphate; D-myo-Inositol 1,4,5-trisphosphate; 1D-myo-Inositol 1,3,4,5-tetrakisphosphate; 1-Phosphatidyl-1D-myo-inositol 4-phosphate; 1D-myo-Inositol 1,3,4,5,6-pentakisphosphate; myo-Inositol 4-phosphate; D-Bornesitol; L-Bornesitol; 1D-myo-Inositol 3-phosphate; D-myo-Inositol 1,3-bisphosphate; D-myo-Inositol 3,4-bisphosphate; 3D-3,5/4-Trihydroxycyclohexane-1,2-dione; 1D-myo-Inositol 1,3,4,6-tetrakisphosphate; 1D-myo-Inositol 3,4,5,6-tetrakisphosphate; 1-Phosphatidyl-1D-myo-inositol 3-phosphate; D-myo-Inositol 1,2,4,5,6-pentakisphosphate; Inositol 1,2,3,5,6-pentakisphosphate; 1-Phosphatidyl-D-myo-inositol 4,5-bisphosphate; Phosphatidylinositol-3,4,5-trisphosphate; scyllo-Inositol; 2-Deoxy-5-keto-D-gluconic acid; 2-Deoxy-5-keto-D-gluconic acid 6-phosphate; 1-Phosphatidyl-1D-myo-inositol 3,4-bisphosphate; 1D-myo-Inositol 1,4,5,6-tetrakisphosphate; 1-Phosphatidyl-1D-myo-inositol 3,5-bisphosphate; 1-Phosphatidyl-1D-myo-inositol 5-phosphate; 5-Deoxy-D-glucuronate; CDP-1L-myo-inositol; Bis(1L-myo-inositol)-3,1'-phosphate 1-phosphate; 1D-chiro-Inositol; 1-Keto-D-chiro-inositol; 3-Dehydro-scyllo-inosose; 5-Dehydro-L-gluconate

Related pathways
Glycolysis / Gluconeogenesis; Citrate cycle (TCA cycle); Pentose and glucuronate interconversions; Glycerophospholipid metabolism
